Organism: Rattus norvegicus (translated from human by orthology)
Evidence: text mining, prediction, high-throughput screens or automatic expansion of pathway diagrams; not curated as such by hand

Text-mined or predicted regulation:
Transcription factors without a cited paper, each regulates transcription of [this gene product]: E2f4, Egr1, Esr1, Ets1, Foxp1, Gata3, Hnf4a, Mitf, Tfap2c [PAZAR, DoRothEA confidence D]; Foxa1 [HOCOMOCO, JASPAR, PAZAR, DoRothEA confidence C]; Nrf1 [ENCODE-proximal]

Target: Adi1
Identifier: Q562C9
Protein name: Acireductone dioxygenase